Triacylglycerol biosynthesis in Saccharothrix ecbatanensis

Class: Glycerolipid metabolism. Proteins placed by automatic annotation (unreviewed entries).

Member: diacylglycerol O-acyltransferase (EC 2.3.1.20). Genes: F4560_000409 (A0A7W9HEU2), F4560_005641 (A0A7W9M3E7)
  an acyl-CoA + a 1,2-diacyl-sn-glycerol = a triacyl-sn-glycerol + CoA [RHEA:10868]
